Organism: Trochodendron aralioides
Source: MapMan bin assignment (PLAZA 5.0)

3-deoxy-D-arabino-heptulosonate 7-phosphate (DAHP) synthase (4):
TAR381G1564, TAR381G0810, TAR625G0237, TAR310G0001

3-dehydroquinate synthase (1):
TAR381G1626

3-dehydroquinate dehydratase and dehydrogenase (5):
TAR362G0176, TAR362G0967, TAR365G0277, TAR633G2708, TAR636G2251

Kinase (2):
TAR381G1363, TAR371G0803

3-phosphate (EPSP) synthase (1):
TAR374G0275

Chorismate synthase (2):
TAR623G1268, TAR633G1876

MapMan bin: Amino acid metabolism > biosynthesis > shikimate family > shikimate pathway
Identifier: 4.1.5.1
Parent bin: Amino acid metabolism > biosynthesis > shikimate family
Child terms with annotated genes: Amino acid metabolism > biosynthesis > shikimate family > shikimate pathway > 3-deoxy-D-arabino-heptulosonate 7-phosphate (DAHP) synthase (4); Amino acid metabolism > biosynthesis > shikimate family > shikimate pathway > 3-dehydroquinate synthase (1); Amino acid metabolism > biosynthesis > shikimate family > shikimate pathway > 3-dehydroquinate dehydratase and shikimate dehydrogenase (5); Amino acid metabolism > biosynthesis > shikimate family > shikimate pathway > shikimate kinase (2); Amino acid metabolism > biosynthesis > shikimate family > shikimate pathway > 5-enolpyruvyl-shikimate 3-phosphate (EPSP) synthase (1); Amino acid metabolism > biosynthesis > shikimate family > shikimate pathway > chorismate synthase (2)
